Pathway: O-Antigen nucleotide sugar biosynthesis - Solibacillus sp. R5-41
KEGG pathway sob00541
Organism: Solibacillus sp. R5-41 (Prokaryotes > Bacteria > Bacilli > Solibacillus)
Genes are placed on KEGG's reference pathway by orthology. The organism may not use every step.
Class: Metabolism > Glycan biosynthesis and metabolism

UDP-L-FucNAc biosynthesis, UDP-GlcNAc => UDP-L-FucNAc (module M00923, complete in this genome)
1) UDP-N-acetyl-alpha-D-glucosamine => UDP-2-acetamido-2,6-dideoxy-beta-L-arabino-hexos-4-ulose. UDP-N-acetyl-alpha-D-glucosamine <=> UDP-2-acetamido-2,6-dideoxy-beta-L-arabino-hexos-4-ulose + H2O (R09697, EC 4.2.1.115). Catalysed by UDP-N-acetylglucosamine 4,6-dehydratase: CSE16_04870, CSE16_11405.
2) UDP-2-acetamido-2,6-dideoxy-beta-L-arabino-hexos-4-ulose <=> UDP-2-acetamido-2,6-dideoxy-beta-L-lyxo-4-hexulose (R12553, EC 1.1.1.367). Catalysed by UDP-2-acetamido-2,6-beta-L-arabino-hexul-4-ose reductase: CSE16_04875.
3) UDP-2-acetamido-2,6-dideoxy-beta-L-lyxo-4-hexulose => UDP-2-acetamido-2,6-dideoxy-beta-L-talose. UDP-2-acetamido-2,6-dideoxy-beta-L-lyxo-4-hexulose + NADPH + H+ <=> UDP-2-acetamido-2,6-dideoxy-beta-L-talose + NADP+ (R12552, EC 1.1.1.367). Catalysed by UDP-2-acetamido-2,6-beta-L-arabino-hexul-4-ose reductase: CSE16_04875.
4) UDP-2-acetamido-2,6-dideoxy-beta-L-talose <=> UDP-N-acetyl-beta-L-fucosamine (R10676, EC 5.1.3.28). Catalysed by UDP-N-acetyl-L-fucosamine synthase: CSE16_04880.

dTDP-L-Rha biosynthesis, Glc-1P => dTDP-L-Rha (module M00793, partly present)
1) D-Glucose 1-phosphate => dTDP-glucose. dTTP + D-Glucose 1-phosphate <=> Diphosphate + dTDP-glucose (R02328, EC 2.7.7.24). Catalysed by glucose-1-phosphate thymidylyltransferase: rfbA (CSE16_04935).
2) dTDP-glucose => dTDP-4-oxo-6-deoxy-D-glucose. dTDP-glucose <=> dTDP-4-oxo-6-deoxy-D-glucose + H2O (R06513, EC 4.2.1.46). Catalysed by dTDP-glucose 4,6-dehydratase: rfbB (CSE16_04940).
3) dTDP-4-oxo-6-deoxy-D-glucose => dTDP-4-dehydro-beta-L-rhamnose. Reaction R06514. No gene is listed for this step.
4) dTDP-4-dehydro-beta-L-rhamnose => dTDP-L-rhamnose. dTDP-L-rhamnose + NADP+ <=> dTDP-4-dehydro-beta-L-rhamnose + NADPH + H+ (R02777, EC 1.1.1.133). Catalysed by dTDP-4-dehydrorhamnose reductase: CSE16_11410, CSE16_08370.

Further reactions
* UDP-N-acetyl-alpha-D-glucosamine => UDP-2-acetamido-4-dehydro-2,6-dideoxyglucose. UDP-N-acetyl-alpha-D-glucosamine <=> UDP-2-acetamido-4-dehydro-2,6-dideoxyglucose + H2O (R10266, EC 4.2.1.135). Catalysed by UDP-N-acetylglucosamine 4,6-dehydratase: CSE16_04855, CSE16_02760.
* GDP-4-dehydro-6-deoxy-D-mannose => GDP-4-amino-4,6-dideoxy-alpha-D-mannose. GDP-4-amino-4,6-dideoxy-alpha-D-mannose + 2-Oxoglutarate <=> GDP-4-dehydro-6-deoxy-D-mannose + L-Glutamate (R10460, EC 2.6.1.102). Catalysed by perosamine synthetase: CSE16_03010.
* UDP-N-acetyl-alpha-D-glucosamine <=> UDP-N-acetyl-D-mannosamine (R00420, EC 5.1.3.14). Catalysed by UDP-N-acetylglucosamine 2-epimerase (non-hydrolysing): CSE16_02435.
* N-Acetyl-alpha-D-glucosamine 1-phosphate => UDP-N-acetyl-alpha-D-glucosamine. UTP + N-Acetyl-alpha-D-glucosamine 1-phosphate <=> Diphosphate + UDP-N-acetyl-alpha-D-glucosamine (R00416, EC 2.7.7.23). Catalysed by bifunctional UDP-N-acetylglucosamine pyrophosphorylase / glucosamine-1-phosphate N-acetyltransferase: glmU (CSE16_00290).

Other genes on the map
* galE (CSE16_04850): UDP-glucose 4-epimerase GalE [K01784; EC 5.1.3.2]
* galE (CSE16_02790): UDP-glucose 4-epimerase GalE [K01784; EC 5.1.3.2]

Modules complete in this genome
* UDP-L-FucNAc biosynthesis, UDP-GlcNAc => UDP-L-FucNAc (M00923)
